Organism: Byssothecium circinans. Proteins placed by automatic annotation (unreviewed entries).

Sub-pathway: succinate from succinyl-CoA (ligase route)
Step 1 of 1: succinate--CoA ligase (ADP-forming) (EC 6.2.1.5). Genes: CC80DRAFT_525085 (A0A6A5U120), CC80DRAFT_467088 (A0A6A5U4S3)
  succinate + ATP + CoA = succinyl-CoA + ADP + phosphate [RHEA:17661]

Sub-pathway: fumarate from succinate (eukaryal route)
Step 1 of 1: succinate dehydrogenase (EC 1.3.5.1). Genes: CC80DRAFT_495718 (A0A6A5TGV6), CC80DRAFT_450007 (A0A6A5TP55)
  a quinone + succinate = fumarate + a quinol [RHEA:40523]

Pathway: tricarboxylic acid cycle (carbohydrate metabolism) in Byssothecium circinans.
